Gut microbiome atlas model msp_0690: Peptidoglycan biosynthesis
Organism: unclassified Faecalibacterium (metagenomic species pangenome msp_0690)
8 reactions.
The model file names no subsystems; reactions are grouped by the subsystem or pathway that their identifiers have in BiGG, VMH, KEGG or MetaCyc, so a group may be only a fragment of its pathway.

1. UDP-N-acetylmuramoyl-L-alanyl-D-glutamyl-L-lysine:alanyl-D-alanine (rxn03140), EC 6.3.2.10
   ATP + Ala-Ala + UDP-N-acetylmuramoyl-L-alanyl-D-glutamyl-L-lysine → ADP + Phosphate + H+ + UDP-N-acetylmuramoyl-L-alanyl-D-glutamyl-L-lysyl-D-alanyl-D-alanine  (cytosol)

2. UDP-N-acetylmuramoyl-L-alanyl-D-glutamyl-L-lysine:alanyl-D-alanine (rxn03141), EC 6.3.2.10
   ATP + Ala-Ala + UDP-N-acetylmuramoyl-L-alanyl-gamma-D-glutamyl-L-lysine → ADP + Phosphate + H+ + UDPMurAc(oyl-L-Ala-D-gamma-Glu-L-Lys-D-Ala-D-Ala)  (cytosol)

3. UDPMurAc(oyl-L-Ala-D-gamma-Glu-L-Lys-D-Ala-D-Ala):undecaprenyl- (rxn03903), EC 2.7.8.13
   Undecaprenylphosphate + UDPMurAc(oyl-L-Ala-D-gamma-Glu-L-Lys-D-Ala-D-Ala) ⇌ UMP + MurAc(oyl-L-Ala-D-gamma-Glu-L-Lys-D-Ala-D-Ala)-diphospho- undecaprenol  (cytosol)

4. UDPMurAc(oyl-L-Ala-D-gamma-Glu-L-Lys-D-Ala-D-Ala):undecaprenyl- (rxn03904), EC 2.7.8.13
   Undecaprenylphosphate + UDP-N-acetylmuramoyl-L-alanyl-D-glutamyl-6-carboxy-L-lysyl-D-alanyl- D-alanine ⇌ UMP + Undecaprenyl-diphospho-N-acetylmuramoyl-L-alanyl-D-glutamyl-meso-2-6-diaminopimeloyl-D-alanyl-D-alanine  (cytosol)

5. UDP-N-acetylglucosamine-N-acetylmuramyl-(pentapeptide)pyrophosphoryl-undecaprenol N-acetylglucosamine transferase (rxn03408), EC 2.4.1.227
   UDP-N-acetylglucosamine + Undecaprenyl-diphospho-N-acetylmuramoyl-L-alanyl-D-glutamyl-meso-2-6-diaminopimeloyl-D-alanyl-D-alanine ⇌ UDP + Undecaprenyl-diphospho-N-acetylmuramoyl--N-acetylglucosamine-L-ala-D-glu-meso-2-6-diaminopimeloyl-D-ala-D-ala  (cytosol)

6. UDP-N-acetylglucosamine-N-acetylmuramyl-(pentapeptide)pyrophosphoryl-undecaprenol N-acetylglucosamine transferase (rxn03933), EC 2.4.1.227
   UDP-N-acetylglucosamine + MurAc(oyl-L-Ala-D-gamma-Glu-L-Lys-D-Ala-D-Ala)-diphospho- undecaprenol ⇌ UDP + Undecaprenyl-diphospho-N-acetylmuramoyl-(N-acetylglucosamine)-L-alanyl-gamma-D-glutamyl-L-lysyl-D-alanyl-D-alanine  (cytosol)

7. Undecaprenyl-diphospho-N-acetylmuramoyl-(N-acetylglucosamine)- (rxn03407), EC 6.3.1.2
   ATP + NH3 + Undecaprenyl-diphospho-N-acetylmuramoyl-(N-acetylglucosamine)-L-alanyl-gamma-D-glutamyl-L-lysyl-D-alanyl-D-alanine → ADP + Phosphate + H+ + Undecaprenyl-diphospho-N-acetylmuramoyl-(N-acetylglucosamine)-L-alanyl-D-isoglutaminyl-L-lysyl-D-alanyl-D-alanine  (cytosol)

8. Undecaprenyl-diphosphate phosphohydrolase (rxn03901), EC 3.6.1.27
   H2O + Bactoprenyl diphosphate → Phosphate + H+ + Undecaprenylphosphate  (cytosol)